L-tryptophan biosynthesis in Sediminispirochaeta smaragdinae DSM 11293

Class: Amino-acid biosynthesis. Proteins placed by automatic annotation (unreviewed entries).

Sub-pathway: L-tryptophan from chorismate
Step 2 of 5: anthranilate phosphoribosyltransferase (EC 2.4.2.18). Genes: trpD (Spirs_4121, E1R9N2)
  N-(5-phospho-beta-D-ribosyl)anthranilate + diphosphate = 5-phospho-alpha-D-ribose 1-diphosphate + anthranilate [RHEA:11768]
Step 4 of 5: indole-3-glycerol-phosphate synthase (EC 4.1.1.48); phosphoribosylanthranilate isomerase (EC 5.3.1.24). Genes: trpF (Spirs_4122, E1R9N3)
  1-(2-carboxyphenylamino)-1-deoxy-D-ribulose 5-phosphate + H(+) = (1S,2R)-1-C-(indol-3-yl)glycerol 3-phosphate + CO2 + H2O [RHEA:23476]
  N-(5-phospho-beta-D-ribosyl)anthranilate = 1-(2-carboxyphenylamino)-1-deoxy-D-ribulose 5-phosphate [RHEA:21540]
Step 5 of 5: tryptophan synthase (EC 4.2.1.20). Genes: trpB (Spirs_1444, E1R536), trpB (Spirs_4123, E1R9N4), trpA (Spirs_4124, E1R9N5)
  (1S,2R)-1-C-(indol-3-yl)glycerol 3-phosphate + L-serine = D-glyceraldehyde 3-phosphate + L-tryptophan + H2O [RHEA:10532]
